Chorismate biosynthesis in Echinicola soli

Class: Metabolic intermediate biosynthesis. Proteins placed by automatic annotation (unreviewed entries).

Sub-pathway: chorismate from D-erythrose 4-phosphate and phosphoenolpyruvate
Step 3 of 7: 3-dehydroquinate dehydratase (EC 4.2.1.10). Genes: aroQ (FKX85_08825, A0A514CH30)
  3-dehydroquinate = 3-dehydroshikimate + H2O [RHEA:21096]
Step 5 of 7: shikimate kinase (EC 2.7.1.71). Genes: aroK (FKX85_00675, A0A514CDA8)
  shikimate + ATP = 3-phosphoshikimate + ADP + H(+) [RHEA:13121]
Step 6 of 7: 3-phosphoshikimate 1-carboxyvinyltransferase (EC 2.5.1.19). Genes: FKX85_00600 (A0A514CCW7)
  3-phosphoshikimate + phosphoenolpyruvate = 5-O-(1-carboxyvinyl)-3-phosphoshikimate + phosphate [RHEA:21256]
Step 7 of 7: chorismate synthase (EC 4.2.3.5). Genes: aroC (FKX85_07240, A0A514CGE5)
  5-O-(1-carboxyvinyl)-3-phosphoshikimate = chorismate + phosphate [RHEA:21020]
